Citric Acid Cycle in Lentzea guizhouensis DHS C013
Subsystem of EMBL GEMs Lentzea guizhouensis DHS C013, a genome-scale metabolic model of Lentzea guizhouensis DHS C013. It holds 10 reactions and 18 genes.
The model file names no subsystems; reactions are grouped by the subsystem or pathway that their identifiers have in BiGG, VMH, KEGG or MetaCyc, so a group may be only a fragment of its pathway.

- Fumarate + Menaquinol 8 -> Menaquinone 8 + Succinate in the cytosol. Fumarate reductase, encoded by (WP_065913432.1 and WP_065916119.1 and WP_065916120.1 and WP_065916121.1) or (WP_065916118.1 and WP_065916119.1 and WP_065916120.1 and WP_065916121.1) or (WP_065916119.1 and WP_065916120.1 and WP_065916121.1 and WP_065920759.1).
- ATP + CoA + Succinate <-> ADP + Phosphate + Succinyl-CoA in the cytosol. Succinyl-CoA synthetase (ADP-forming) (EC 6.2.1.5), encoded by WP_065916054.1 and WP_065916055.1.
- 2-Demethylmenaquinol 8 + Fumarate -> 2-Demethylmenaquinone 8 + Succinate in the cytosol. Fumarate reductase (EC 1.3.99.1), encoded by (WP_065913432.1 and WP_065916119.1 and WP_065916120.1 and WP_065916121.1) or (WP_065916118.1 and WP_065916119.1 and WP_065916120.1 and WP_065916121.1) or (WP_065916119.1 and WP_065916120.1 and WP_065916121.1 and WP_065920759.1).
- Fumarate + H2O <-> L-Malate in the cytosol. Fumarase (EC 4.2.1.2), encoded by WP_065914735.1 or WP_065920743.1.
- L-Malate + NAD+ <-> H+ + NADH + Oxaloacetate in the cytosol. Malate dehydrogenase (EC 1.1.1.37), encoded by WP_065916079.1.
- Acetyl-CoA + H2O + Oxaloacetate -> Citrate + CoA + H+ in the cytosol. Citrate synthase (EC 2.3.3.3), encoded by WP_065914953.1 or WP_065917753.1 or WP_065917754.1 or WP_065921867.1.
- Citrate <-> Isocitrate in the cytosol. Aconitase (EC 4.2.1.3), encoded by WP_065920488.1.
- Isocitrate + NADP+ <-> 2-Oxoglutarate + CO2 + NADPH in the cytosol. Isocitrate dehydrogenase (NADP) (EC 1.1.1.42), encoded by WP_065916100.1.
- 2-Oxoglutarate + H+ -> CO2 + Succinic semialdehyde in the cytosol. 2 oxoglutarate decarboxylase (EC 4.1.1.71), encoded by WP_071812635.1.
- FADH2 + Fumarate -> FAD + Succinate in the cytosol. Succinate dehydrogenase (EC 1.3.5.1), encoded by (WP_065913432.1 and WP_065916119.1 and WP_065916120.1 and WP_065916121.1) or (WP_065916118.1 and WP_065916119.1 and WP_065916120.1 and WP_065916121.1) or (WP_065916119.1 and WP_065916120.1 and WP_065916121.1 and WP_065920759.1).